indole-3-acetate inactivation VIII

Organism: Anacardium occidentale
Source: CashewCyc enzyme list, placed on PMN pathways by enzyme name (computationally predicted pathway/genome database)

Identifier: PWY-6219
Synonyms: IAA-amino acid conjugate biosynthesis; indole-3-acetyl-amino acid conjugate biosynthesis; IAA-amide conjugate biosynthesis
Pathway class: Indole-3-acetate Inactivation
Evidence in the reference record: experimental
References: PMID 15659623

Summary (from the reference record of this pathway):
Indole-3-acetic acid (IAA), a prevalent form of auxin, is an important phytohormone that affects many aspects of plant development throughout the whole plant life cycle. IAA also plays a crucial role in allowing plants to respond to the biotic and abiotic stimuli they encounter [PMID 15749753]. IAA is subject to a number of biochemical modifications that regulate its activity and allow plants to fine tune their levels of active auxin [PMID 15749753]. IAA can be conjugated to a number of amino acids through the activity of enzymes with structural similarity to the firefly luciferase family of adenylate forming enzymes [PMID 15659623]. Some of these amino acid modifications can be reversed through the activity of amido hydrolases [PMID 7792259, 10072397], suggesting that some compounds, such as IAA-alanine and IAA-leucine, are storage forms of auxin that can be metabolized to contribute to the pool of free auxin [PMID 15659623]. Other IAA-amino acid conjugates, such as IAA-aspartate, are targeted for further breakdown ([PMID 9733548] (see indole-3-acetate degradation IV) and act as intermediates in IAA catabolic pathways. Given the importance of auxin homeostatic maintenance, the transcripts encoding several IAA-amido synthetases are up-regulated in response to applications of free auxin (rev in [PMID 15659623]). Together with an array of other IAA-based modification pathways (see superpathway of indole-3-acetate conjugate biosynthesis), IAA-amino acid conjugation appears to play a vital role in regulating the active levels of a potent phytohormone.

Reaction steps:
1. (indol-3-yl)acetate + L-phenylalanine + ATP => H+ + indole-3-acetyl-phenylalanine + AMP + diphosphate (EC 6.3; RXN-9084)
   enzyme: indole-3-acetyl-phenylalanine synthetase, encoded by Anaoc.0014s0353, Anaoc.0020s0643, Anaoc.0014s0348, Anaoc.0593s0005, Anaoc.0017s0464, Anaoc.1092s0005, Anaoc.0892s0005, Anaoc.0001s2341, Anaoc.0003s1133, Anaoc.0002s1498, Anaoc.0001s0806, Anaoc.1036s0008, Anaoc.0002s1575, Anaoc.0016s1319
2. (indol-3-yl)acetate + L-valine + ATP => H+ + indole-3-acetyl-valine + AMP + diphosphate (EC 6.3; RXN-9083)
   enzyme: indole-3-acetyl-valine synthetase, encoded by Anaoc.0014s0353, Anaoc.0020s0643, Anaoc.0014s0348, Anaoc.0593s0005, Anaoc.0017s0464, Anaoc.1092s0005, Anaoc.0892s0005, Anaoc.0001s2341, Anaoc.0003s1133, Anaoc.0002s1498, Anaoc.0001s0806
3. (indol-3-yl)acetate + L-glutamine + ATP => H+ + indole-3-acetyl-glutamine + AMP + diphosphate (EC 6.3; RXN-2948)
   enzyme: indole-3-acetyl-glutamine synthetase, encoded by Anaoc.0014s0353, Anaoc.0020s0643, Anaoc.0014s0348, Anaoc.1092s0005, Anaoc.0001s2341, Anaoc.1036s0008, Anaoc.0002s1575, Anaoc.0016s1319
   follows step 1
4. (indol-3-yl)acetate + L-glutamate + ATP => H+ + indole-3-acetyl-glutamate + AMP + diphosphate (EC 6.3; RXN-2947)
   enzyme: indole-3-acetyl-glutamate synthetase, encoded by Anaoc.0014s0353, Anaoc.0020s0643, Anaoc.0014s0348, Anaoc.0593s0005, Anaoc.0017s0464, Anaoc.1092s0005, Anaoc.0892s0005, Anaoc.0001s2341, Anaoc.0003s1133, Anaoc.0002s1498, Anaoc.0001s0806, Anaoc.1036s0008, Anaoc.0002s1575, Anaoc.0016s1319
   follows step 1, 2
5. (indol-3-yl)acetate + L-aspartate + ATP => H+ + indole-3-acetyl-L-aspartate + AMP + diphosphate (EC 6.3; RXN-2946)
   enzyme: indole-3-acetyl-aspartate synthetase, encoded by Anaoc.0014s0353, Anaoc.0020s0643, Anaoc.0014s0348, Anaoc.0593s0005, Anaoc.0017s0464, Anaoc.1092s0005, Anaoc.0892s0005, Anaoc.0001s2341, Anaoc.0003s1133, Anaoc.0002s1498, Anaoc.0001s0806, Anaoc.1036s0008, Anaoc.0002s1575, Anaoc.0016s1319
   follows step 1, 2, 3
6. (indol-3-yl)acetate + L-alanine + ATP => H+ + indole-3-acetyl-L-alanine + AMP + diphosphate (EC 6.3; RXN-2944)
   enzyme: indole-3-acetyl-alanine synthetase, encoded by Anaoc.0014s0353, Anaoc.0020s0643, Anaoc.0014s0348, Anaoc.1092s0005, Anaoc.0001s2341, Anaoc.1036s0008, Anaoc.0002s1575, Anaoc.0016s1319
   follows step 1, 2, 3, 4
7. (indol-3-yl)acetate + L-leucine + ATP => H+ + indole-3-acetyl-L-leucine + diphosphate + AMP (EC 6.3; RXN-2945)
   no enzyme is linked to this step in the database
   follows step 1, 2, 3, 4, 5

Genes (14): Anaoc.0014s0353, Anaoc.0020s0643, Anaoc.0014s0348, Anaoc.0593s0005, Anaoc.0017s0464, Anaoc.1092s0005, Anaoc.0892s0005, Anaoc.0001s2341, Anaoc.0003s1133, Anaoc.0002s1498, Anaoc.0001s0806, Anaoc.1036s0008, Anaoc.0002s1575, Anaoc.0016s1319
